Lysosome - Besnoitia besnoiti
KEGG pathway bbes04142
Organism: Besnoitia besnoiti (Eukaryotes > Protists > Alveolates > Apicomplexans)
The steps and any description are KEGG's general ones. This genome's genes are matched to them by orthology.
Only part of this genome's gene assignments is listed here.
Class: Cellular Processes > Transport and catabolism

## Genes
- BESB_003970: cathepsin B [K01363; EC 3.4.22.1]
- BESB_013830: aspartyl protease ASP1 [K01379; EC 3.4.23.5]
- BESB_077490: putative vacuolar ATP synthase subunit A [K02145; EC 7.1.2.2]
- BESB_078990: putative vacuolar ATP synthase subunit C [K02148]
- BESB_055220: vacuolar ATP synthetase [K02155]
- BESB_004630: GTPase RAB7 [K07897; EC 3.6.5.2]
- BESB_074450: putative AP-2 complex subunit sigma-1 [K11827]
- BESB_010820: hypothetical protein [K20179]
